One subsystem of AGORA2 Bifidobacterium adolescentis ERR1022320, a genome-scale metabolic model of Bifidobacterium adolescentis ERR1022320, version 2.01: 9 reactions and 9 genes.

- ATP + 5-Phospho-alpha-D-ribose 1-diphosphate → Diphosphate + 1-(5-Phosphoribosyl)-ATP in the cytosol. ATP phosphoribosyltransferase (EC 2.4.2.17), encoded by ERR1022320.contigs.RAST.CDS.1082. MetaNetX MNXR68424.
- H2O + 1-(5-Phosphoribosyl)-ATP → H+ + Diphosphate + 1-(5-Phosphoribosyl)-AMP in the cytosol. phosphoribosyl-ATP pyrophosphatase (EC 3.6.1.31), encoded by ERR1022320.contigs.RAST.CDS.1075 and ERR1022320.contigs.RAST.CDS.1081. MetaNetX MNXR4426.
- H2O + 1-(5-Phosphoribosyl)-AMP → 1-(5-Phosphoribosyl)-5-[(5-phosphoribosylamino)methylideneamino]imidazole-4-carboxamide in the cytosol. phosphoribosyl-AMP cyclohydrolase (EC 3.5.4.19), encoded by ERR1022320.contigs.RAST.CDS.1081 and ERR1022320.contigs.RAST.CDS.1075. MetaNetX MNXR4424.
- 1-(5-Phosphoribosyl)-5-[(5-phosphoribosylamino)methylideneamino]imidazole-4-carboxamide ⇌ 5-[(5-phospho-1-deoxyribulos-1-ylamino)methylideneamino]-1-(5-phosphoribosyl)imidazole-4-carboxamide in the cytosol. 1-(5-phosphoribosyl)-5-[(5-phosphoribosylamino)methylideneamino)imidazole-4-carboxamide isomerase (EC 5.3.1.16), encoded by ERR1022320.contigs.RAST.CDS.1525. MetaNetX MNXR4439.
- L-glutamine + 5-[(5-phospho-1-deoxyribulos-1-ylamino)methylideneamino]-1-(5-phosphoribosyl)imidazole-4-carboxamide → 5-Amino-1-(5-Phospho-D-ribosyl)imidazole-4-carboxamide + D-erythro-1-(Imidazol-4-yl)glycerol 3-phosphate + L-glutamate + H+ in the cytosol. Imidazole-glycerol-3-phosphate synthase (EC 2.4.2.-), encoded by ERR1022320.contigs.RAST.CDS.1074 and ERR1022320.contigs.RAST.CDS.1526. MetaNetX MNXR31741.
- D-erythro-1-(Imidazol-4-yl)glycerol 3-phosphate → H2O + 3-(Imidazol-4-yl)-2-oxopropyl phosphate in the cytosol. imidazoleglycerol-phosphate dehydratase (EC 4.2.1.19), encoded by ERR1022320.contigs.RAST.CDS.1528. MetaNetX MNXR3090.
- 2-Oxoglutarate + L-Histidinol phosphate ⇌ L-glutamate + 3-(Imidazol-4-yl)-2-oxopropyl phosphate in the cytosol. Histidinol-phosphate aminotransferase (EC 2.6.1.9), encoded by ERR1022320.contigs.RAST.CDS.1529 and unknown gene. MetaNetX MNXR31722.
- L-Histidinol + NAD+ ⇌ H+ + L-Histidinal + NADH in the cytosol. L-histidinol:NAD+ oxidoreductase, encoded by ERR1022320.contigs.RAST.CDS.1530. MetaNetX MNXR58251.
- H2O + L-Histidinal + NAD+ → 2 H+ + L-histidine + NADH in the cytosol. L-histidinal:NAD+ oxidoreductase, encoded by ERR1022320.contigs.RAST.CDS.1530. MetaNetX MNXR59227.

Subsystem: Histidine metabolism